Pyridoxal 5'-phosphate salvage in Hydrogenophaga intermedia

Class: Cofactor metabolism. Proteins placed by automatic annotation (unreviewed entries).

Sub-pathway: pyridoxal 5'-phosphate from pyridoxine 5'-phosphate
Step 1 of 1: pyridoxal 5'-phosphate synthase (EC 1.4.3.5). Genes: pdxH (BN948_03551, A0A1L1PK36)
  pyridoxine 5'-phosphate + O2 = pyridoxal 5'-phosphate + H2O2 [RHEA:15149]
  pyridoxamine 5'-phosphate + O2 + H2O = pyridoxal 5'-phosphate + H2O2 + NH4(+) [RHEA:15817]
